Chloroalkane and chloroalkene degradation - Prescottella equi
KEGG pathway req00625
Organism: Prescottella equi (Prokaryotes > Bacteria > Actinomycetota > Prescottella)
Derived from the reference map by orthology, which does not show that the pathway is active here.
Class: Metabolism > Xenobiotics biodegradation and metabolism

Reactions:
Chloroacetaldehyde => Chloroacetic acid. Chloroacetaldehyde + NAD+ + H2O <=> Chloroacetic acid + NADH + H+ (R05286, EC 1.2.1.3). Catalysed by aldehyde dehydrogenase (NAD+): REQ_13770, REQ_36910, REQ_41210.
Chloroacetic acid => Glycolate. Chloroacetic acid + H2O <=> Glycolate + Hydrochloric acid (R05287, EC 3.8.1.3). Catalysed by haloacetate dehalogenase: REQ_02590, REQ_43200.
trans-3-Chloro-2-propene-1-ol => trans-3-Chloroallyl aldehyde. trans-3-Chloro-2-propene-1-ol + NAD+ <=> trans-3-Chloroallyl aldehyde + NADH + H+ (R05233, EC 1.1.1.1). Catalysed by alcohol dehydrogenase: REQ_13530; S-(hydroxymethyl)glutathione dehydrogenase / alcohol dehydrogenase: REQ_29010; alcohol dehydrogenase, propanol-preferring: REQ_21890, REQ_27350, REQ_36150, REQ_44160.
trans-3-Chloroallyl aldehyde => trans-3-Chloroacrylic acid. trans-3-Chloroallyl aldehyde + H2O <=> trans-3-Chloroacrylic acid + 2 H+ (R05237, EC 1.2.1.3). Catalysed by aldehyde dehydrogenase (NAD+): REQ_13770, REQ_36910, REQ_41210.
cis-3-Chloro-2-propene-1-ol => cis-3-Chloroallyl aldehyde. cis-3-Chloro-2-propene-1-ol + NAD+ <=> cis-3-Chloroallyl aldehyde + NADH + H+ (R05234, EC 1.1.1.1). Catalysed by alcohol dehydrogenase: REQ_13530; S-(hydroxymethyl)glutathione dehydrogenase / alcohol dehydrogenase: REQ_29010; alcohol dehydrogenase, propanol-preferring: REQ_21890, REQ_27350, REQ_36150, REQ_44160.
cis-3-Chloroallyl aldehyde => cis-3-Chloroacrylic acid. cis-3-Chloroallyl aldehyde + H2O <=> cis-3-Chloroacrylic acid + 2 H+ (R05238, EC 1.2.1.3). Catalysed by aldehyde dehydrogenase (NAD+): REQ_13770, REQ_36910, REQ_41210.
